A KEGG organism pathway
Organism: Gloeothece verrucosa (Prokaryotes > Bacteria > Cyanobacteriota > Gloeothece)
Derived from the reference map by orthology, which does not show that the pathway is active here.

[Reactions]
* 5-Oxopentanoate <=> Glutarate. 5-Oxopentanoate + NAD+ + H2O <=> Glutarate + NADH + H+ (R02401, EC 1.2.1.20). Catalysed by succinate-semialdehyde dehydrogenase / glutarate-semialdehyde dehydrogenase: Cyan7822_4532.
* (S)-2-Hydroxyglutarate => 2-Oxoglutarate. (S)-2-Hydroxyglutarate + Quinone <=> 2-Oxoglutarate + Hydroquinone (R12217, EC 1.1.5.13). Catalysed by (S)-2-hydroxyglutarate dehydrogenase: Cyan7822_1559.
* Acetoacetyl-CoA => Acetyl-CoA. 2 Acetyl-CoA <=> CoA + Acetoacetyl-CoA (R00238, EC 2.3.1.9). Catalysed by acetyl-CoA C-acetyltransferase: Cyan7822_1326.
* Enzyme N6-(dihydrolipoyl)lysine => Enzyme N6-(lipoyl)lysine. Enzyme N6-(dihydrolipoyl)lysine + NAD+ <=> Enzyme N6-(lipoyl)lysine + NADH + H+ (R07618, EC 1.8.1.4). Catalysed by dihydrolipoyl dehydrogenase: Cyan7822_1909.
* (S)-5-Amino-3-oxohexanoic acid => Acetoacetate + L-3-Aminobutyryl-CoA. (S)-5-Amino-3-oxohexanoic acid + Acetyl-CoA <=> L-3-Aminobutyryl-CoA + Acetoacetate (R10564, EC 2.3.1.247). Catalysed by 3-keto-5-aminohexanoate cleavage enzyme: Cyan7822_4323.
* 4-Trimethylammoniobutanal => 4-Trimethylammoniobutanoate. 4-Trimethylammoniobutanal + NAD+ + H2O <=> 4-Trimethylammoniobutanoate + NADH + H+ (R03283, EC 1.2.1.3). Catalysed by aldehyde dehydrogenase (NAD+): Cyan7822_5005.

The pathway described above: Lysine degradation - Gloeothece verrucosa
KEGG pathway cyj00310
Class: Metabolism > Amino acid metabolism
